# Protein biosynthesis > organelle machinery > mitochondrial ribosome biogenesis > small ribosomal subunit proteome > component uS2m

Organism: Marchantia polymorpha
Source: MapMan bin assignment (MapMan store resource 538)

Genes assigned to this bin (3):
- mapoly0051s0114
- mapoly0094s0061
- yp_009479736.1

Identifier: 17.6.1.3.1
Parent bin: Protein biosynthesis > organelle machinery > mitochondrial ribosome biogenesis > small ribosomal subunit proteome
